Organism: Schrenkiella parvula
Source: MapMan bin assignment (PLAZA 5.0)

Genes assigned to this bin (3):
- Sp3g19380
- SpUn0059_0010
- Sp4g05820

MapMan bin: RNA biosynthesis > transcriptional regulation > transcription factor (ELF3)
Identifier: 15.5.27
Parent bin: RNA biosynthesis > transcriptional regulation
